LPS O-antigen biosynthesis in Escherichia coli S88

Class: Bacterial outer membrane biogenesis. Proteins placed by automatic annotation (unreviewed entries).

Member: UDP-N-acetylglucosamine--undecaprenyl-phosphate N-acetylglucosaminephosphotransferase (EC 2.7.8.33). Genes: rfe (ECS88_4206, B7MGJ4)
  di-trans,octa-cis-undecaprenyl phosphate + UDP-N-acetyl-alpha-D-glucosamine = N-acetyl-alpha-D-glucosaminyl-di-trans,octa-cis-undecaprenyl diphosphate + UMP [RHEA:28090]
